Organism: Chimaeribacter californicus. Proteins placed by automatic annotation (unreviewed entries).

Member: anhydro-N-acetylmuramic acid kinase (EC 2.7.1.170). Genes: anmK (CYR55_01890, A0A2N5EGC4)
  1,6-anhydro-N-acetyl-beta-muramate + ATP + H2O = N-acetyl-D-muramate 6-phosphate + ADP + H(+) [RHEA:24952]
Member: N-acetylmuramic acid 6-phosphate etherase (EC 4.2.1.126). Genes: murQ (CYR55_11210, A0A2N5E620)
  N-acetyl-D-muramate 6-phosphate + H2O = N-acetyl-D-glucosamine 6-phosphate + (R)-lactate [RHEA:26410]

Pathway: 1,6-anhydro-N-acetylmuramate degradation (amino-sugar metabolism) in Chimaeribacter californicus.
